Organism: Triticum dicoccoides
Source: MapMan bin assignment (PLAZA 5.0)

Genes assigned to this bin (3):
- LOC119359409 (protein C2-DOMAIN ABA-RELATED 4-like)
- LOC119367753 (GTPase activating protein 1-like)
- TRIDC2BG040720

MapMan bin: Phytohormone action > abscisic acid > perception and signalling > receptor activities > recruitment factor (CAR)
Identifier: 11.1.2.1.2
Parent bin: Phytohormone action > abscisic acid > perception and signalling > receptor activities
